Organism: Novacetimonas cocois. Proteins placed by automatic annotation (unreviewed entries).

Member: tRNA (guanine(46)-N(7))-methyltransferase (EC 2.1.1.33). Genes: trmB (NJLHNGOC_11960, A0A365YSI8)
  guanosine(46) in tRNA + S-adenosyl-L-methionine = N(7)-methylguanosine(46) in tRNA + S-adenosyl-L-homocysteine [RHEA:42708]

Pathway: N(7)-methylguanine-tRNA biosynthesis (trna modification) in Novacetimonas cocois.
